Organism: Leucobacter viscericola. Proteins placed by automatic annotation (unreviewed entries).

Other members. Genes: G7068_12915 (A0A6G7XJX6)

Pathway: protein glycosylation (protein modification) in Leucobacter viscericola.
